Aminoacyl-tRNA biosynthesis - Bombilactobacillus bombi
KEGG pathway lbm00970
Organism: Bombilactobacillus bombi (Prokaryotes > Bacteria > Bacilli > Bombilactobacillus)
Derived from the reference map by orthology, which does not show that the pathway is active here.
Class: Genetic Information Processing > Translation

Reactions:
  L-Tyrosine => L-Tyrosyl-tRNA(Tyr). ATP + L-Tyrosine + tRNA(Tyr) <=> AMP + Diphosphate + L-Tyrosyl-tRNA(Tyr) (R02918, EC 6.1.1.1). Catalysed by tyrosyl-tRNA synthetase: DS830_00120.
  L-Alanine => L-Alanyl-tRNA. ATP + L-Alanine + tRNA(Ala) <=> AMP + Diphosphate + L-Alanyl-tRNA (R03038, EC 6.1.1.7). Catalysed by alanyl-tRNA synthetase: DS830_01195.
  L-Arginine => L-Arginyl-tRNA(Arg). ATP + L-Arginine + tRNA(Arg) <=> AMP + Diphosphate + L-Arginyl-tRNA(Arg) (R03646, EC 6.1.1.19). Catalysed by arginyl-tRNA synthetase: DS830_01730.
  L-Asparagine => L-Asparaginyl-tRNA(Asn). ATP + L-Asparagine + tRNA(Asn) <=> AMP + Diphosphate + L-Asparaginyl-tRNA(Asn) (R03648, EC 6.1.1.22). Catalysed by asparaginyl-tRNA synthetase: DS830_03195.
  L-Asparaginyl-tRNA(Asn) => L-Aspartyl-tRNA(Asn). L-Asparaginyl-tRNA(Asn) + L-Glutamate + Orthophosphate + ADP <=> L-Aspartyl-tRNA(Asn) + L-Glutamine + ATP + H2O (R04212, EC 6.3.5.6). Catalysed by aspartyl-tRNA(Asn)/glutamyl-tRNA(Gln) amidotransferase subunit A: gatA (DS830_05270); aspartyl-tRNA(Asn)/glutamyl-tRNA(Gln) amidotransferase subunit B: gatB (DS830_05265); aspartyl-tRNA(Asn)/glutamyl-tRNA(Gln) amidotransferase subunit C: gatC (DS830_05275).
  L-Cysteine => L-Cysteinyl-tRNA(Cys). ATP + L-Cysteine + tRNA(Cys) <=> AMP + Diphosphate + L-Cysteinyl-tRNA(Cys) (R03650, EC 6.1.1.16). Catalysed by cysteinyl-tRNA synthetase: DS830_00820.
  L-Glutamate => L-Glutamyl-tRNA(Gln). ATP + L-Glutamate + tRNA(Gln) <=> AMP + Diphosphate + L-Glutamyl-tRNA(Gln) (R03651, EC 6.1.1.24). Catalysed by nondiscriminating glutamyl-tRNA synthetase: DS830_00815.
  Glutaminyl-tRNA => L-Glutamyl-tRNA(Gln). Glutaminyl-tRNA + L-Glutamate + Orthophosphate + ADP <=> L-Glutamyl-tRNA(Gln) + L-Glutamine + ATP + H2O (R03905, EC 6.3.5.7). Catalysed by aspartyl-tRNA(Asn)/glutamyl-tRNA(Gln) amidotransferase subunit A: gatA; aspartyl-tRNA(Asn)/glutamyl-tRNA(Gln) amidotransferase subunit B: gatB; aspartyl-tRNA(Asn)/glutamyl-tRNA(Gln) amidotransferase subunit C: gatC.
  Glycine => Glycyl-tRNA(Gly). ATP + Glycine + tRNA(Gly) <=> AMP + Diphosphate + Glycyl-tRNA(Gly) (R03654, EC 6.1.1.14). Catalysed by glycyl-tRNA synthetase alpha chain: glyQ (DS830_02685); glycyl-tRNA synthetase beta chain: DS830_02690.
  L-Histidine => L-Histidyl-tRNA(His). ATP + L-Histidine + tRNA(His) <=> AMP + Diphosphate + L-Histidyl-tRNA(His) (R03655, EC 6.1.1.21). Catalysed by histidyl-tRNA synthetase: DS830_02615.
  L-Isoleucine => L-Isoleucyl-tRNA(Ile). ATP + L-Isoleucine + tRNA(Ile) <=> AMP + Diphosphate + L-Isoleucyl-tRNA(Ile) (R03656, EC 6.1.1.5). Catalysed by isoleucyl-tRNA synthetase: DS830_03805.
  L-Leucine => L-Leucyl-tRNA. ATP + L-Leucine + tRNA(Leu) <=> AMP + Diphosphate + L-Leucyl-tRNA (R03657, EC 6.1.1.4). Catalysed by leucyl-tRNA synthetase: DS830_01645.
  L-Lysine => L-Lysyl-tRNA. ATP + L-Lysine + tRNA(Lys) <=> AMP + Diphosphate + L-Lysyl-tRNA (R03658, EC 6.1.1.6). Catalysed by lysyl-tRNA synthetase, class II: lysS (DS830_00445).
  L-Methionine => L-Methionyl-tRNA. ATP + L-Methionine + tRNA(Met) <=> AMP + Diphosphate + L-Methionyl-tRNA (R03659, EC 6.1.1.10). Catalysed by methionyl-tRNA synthetase: DS830_00255.
  L-Methionyl-tRNA + 10-Formyltetrahydrofolate <=> Tetrahydrofolate + N-Formylmethionyl-tRNA (R03940, EC 2.1.2.9). Catalysed by methionyl-tRNA formyltransferase: DS830_02175.
  L-Phenylalanine => L-Phenylalanyl-tRNA(Phe). ATP + L-Phenylalanine + tRNA(Phe) <=> AMP + Diphosphate + L-Phenylalanyl-tRNA(Phe) (R03660, EC 6.1.1.20). Catalysed by phenylalanyl-tRNA synthetase alpha chain: DS830_01975; phenylalanyl-tRNA synthetase beta chain: DS830_01980.
  L-Proline => L-Prolyl-tRNA(Pro). ATP + L-Proline + tRNA(Pro) <=> AMP + Diphosphate + L-Prolyl-tRNA(Pro) (R03661, EC 6.1.1.15). Catalysed by prolyl-tRNA synthetase: DS830_02365.
  L-Serine => L-Seryl-tRNA(Ser). ATP + L-Serine + tRNA(Ser) <=> AMP + Diphosphate + L-Seryl-tRNA(Ser) (R03662, EC 6.1.1.11). Catalysed by seryl-tRNA synthetase: DS830_05410.
  L-Threonine => L-Threonyl-tRNA(Thr). ATP + L-Threonine + tRNA(Thr) <=> AMP + Diphosphate + L-Threonyl-tRNA(Thr) (R03663, EC 6.1.1.3). Catalysed by threonyl-tRNA synthetase: DS830_01850.
  L-Tryptophan => L-Tryptophanyl-tRNA(Trp). ATP + L-Tryptophan + tRNA(Trp) <=> AMP + Diphosphate + L-Tryptophanyl-tRNA(Trp) (R03664, EC 6.1.1.2). Catalysed by tryptophanyl-tRNA synthetase: trpS (DS830_00180).
  L-Valine => L-Valyl-tRNA(Val). ATP + L-Valine + tRNA(Val) <=> AMP + Diphosphate + L-Valyl-tRNA(Val) (R03665, EC 6.1.1.9). Catalysed by valyl-tRNA synthetase: DS830_03935.
  L-Aspartate => L-Aspartyl-tRNA(Asp). tRNA(Asp) + L-Aspartate + ATP <=> L-Aspartyl-tRNA(Asp) + Diphosphate + AMP (R05577, EC 6.1.1.12). Catalysed by aspartyl-tRNA synthetase: DS830_02620.
  L-Glutamate => L-Glutamyl-tRNA(Glu). tRNA(Glu) + L-Glutamate + ATP <=> L-Glutamyl-tRNA(Glu) + Diphosphate + AMP (R05578, EC 6.1.1.24). Catalysed by nondiscriminating glutamyl-tRNA synthetase: DS830_00815.
  L-Serine => L-Seryl-tRNA(Sec). ATP + L-Serine + tRNA(Sec) <=> AMP + Diphosphate + L-Seryl-tRNA(Sec) (R08218, EC 6.1.1.11). Catalysed by seryl-tRNA synthetase: DS830_05410.

Other genes on the map:
  DS830_08705: tRNA-Ala [K14218]
  DS830_01385: tRNA-Ala [K14218]
  DS830_01570: tRNA-Ala [K14218]
  DS830_04480: tRNA-Arg [K14219]
  DS830_05135: tRNA-Arg [K14219]
  DS830_00465: tRNA-Arg [K14219]
  DS830_01430: tRNA-Arg [K14219]
  DS830_02065: tRNA-Arg [K14219]
  DS830_01585: tRNA-Asn [K14220]
  DS830_05390: tRNA-Asn [K14220]
  DS830_01455: tRNA-Asp [K14221]
  DS830_01490: tRNA-Asp [K14221]
  DS830_01520: tRNA-Cys [K14222]
  DS830_01515: tRNA-Gln [K14223]
  DS830_05360: tRNA-Gln [K14223]
  DS830_04145: tRNA-Gln [K14223]
  DS830_01595: tRNA-Glu [K14224]
  DS830_01605: tRNA-Glu [K14224]
  DS830_04120: tRNA-Glu [K14224]
  DS830_00455: tRNA-Gly [K14225]
  DS830_01720: tRNA-Gly [K14225]
  DS830_00470: tRNA-Gly [K14225]
  DS830_01420: tRNA-Gly [K14225]
  DS830_01465: tRNA-Gly [K14225]
  DS830_01510: tRNA-His [K14226]
  DS830_01380: tRNA-Ile [K14227]
  DS830_01470: tRNA-Ile [K14227]
  DS830_01565: tRNA-Ile [K14227]
  DS830_00460: tRNA-Leu [K14228]
  DS830_01425: tRNA-Leu [K14228]
  DS830_01410: tRNA-Leu [K14228]
  DS830_01525: tRNA-Leu [K14228]
  DS830_04515: tRNA-Leu [K14228]
  DS830_05320: tRNA-Leu [K14228]
  DS830_07325: tRNA-Lys [K14229]
  DS830_00450: tRNA-Lys [K14229]
  DS830_01405: tRNA-Lys [K14229]
  DS830_01440: tRNA-Met [K14230]
  DS830_01445: tRNA-Met [K14230]
  DS830_01450: tRNA-Met [K14230]
  DS830_01485: tRNA-Met [K14230]
  DS830_01460: tRNA-Phe [K14231]
  DS830_01495: tRNA-Phe [K14231]
  DS830_01435: tRNA-Pro [K14232]
  DS830_00475: tRNA-Pro [K14232]
  DS830_01475: tRNA-Ser [K14233]
  DS830_01480: tRNA-Ser [K14233]
  DS830_01590: tRNA-Ser [K14233]
  DS830_02455: tRNA-Ser [K14233]
  DS830_00140: tRNA-Thr [K14234]
  DS830_01415: tRNA-Thr [K14234]
  DS830_05385: tRNA-Thr [K14234]
  DS830_01505: tRNA-Trp [K14235]
  DS830_01500: tRNA-Tyr [K14236]
  DS830_05365: tRNA-Tyr [K14236]
  DS830_01400: tRNA-Val [K14237]
  DS830_01600: tRNA-Val [K14237]
  DS830_01610: tRNA-Val [K14237]

Compounds on the reference map, across all species:
L-Glutamate; Glycine; L-Alanine; L-Lysine; L-Aspartate; L-Arginine; L-Glutamine; L-Serine; L-Methionine; L-Tryptophan; L-Phenylalanine; L-Tyrosine; L-Cysteine; Tetrahydrofolate; L-Leucine; L-Histidine; L-Proline; L-Asparagine; L-Valine; L-Threonine; 10-Formyltetrahydrofolate; L-Isoleucine; L-Alanyl-tRNA; O-Phospho-L-serine; L-Lysyl-tRNA; L-Leucyl-tRNA; L-Arginyl-tRNA(Arg); Glutaminyl-tRNA; Glycyl-tRNA(Gly); L-Methionyl-tRNA; L-Seryl-tRNA(Ser); L-Valyl-tRNA(Val); L-Prolyl-tRNA(Pro); L-Tyrosyl-tRNA(Tyr); L-Aspartyl-tRNA(Asp); L-Glutamyl-tRNA(Glu); L-Histidyl-tRNA(His); L-Threonyl-tRNA(Thr); L-Cysteinyl-tRNA(Cys); L-Isoleucyl-tRNA(Ile); N-Formylmethionyl-tRNA; L-Asparaginyl-tRNA(Asn); L-Phenylalanyl-tRNA(Phe); L-Tryptophanyl-tRNA(Trp); L-Glutamyl-tRNA(Gln); L-Aspartyl-tRNA(Asn); L-Seryl-tRNA(Sec); L-Selenocysteinyl-tRNA(Sec); L-Pyrrolysine; O-Phosphoseryl-tRNA(Sec); O-Phosphoseryl-tRNA(Cys); L-Pyrrolysyl-tRNA(Pyl)

Related pathways:
  Alanine, aspartate and glutamate metabolism; Glycine, serine and threonine metabolism; Cysteine and methionine metabolism; Valine, leucine and isoleucine biosynthesis; Lysine biosynthesis; Arginine and proline metabolism; Tryptophan metabolism; Phenylalanine, tyrosine and tryptophan biosynthesis
